A KEGG organism pathway
Organism: Corynebacterium hesseae (Prokaryotes > Bacteria > Actinomycetota > Corynebacterium)
The steps and any description are KEGG's general ones. This genome's genes are matched to them by orthology.
Only part of this genome's gene assignments is listed here.

Reactions:
- Succinate <=> Fumarate. Quinone + Succinate <=> Hydroquinone + Fumarate (R02164, EC 1.3.5.1). Catalysed by succinate dehydrogenase iron-sulfur subunit: R3O64_01315; succinate dehydrogenase cytochrome b subunit: R3O64_01305.
- Acetoacetyl-CoA => Acetyl-CoA. 2 Acetyl-CoA <=> CoA + Acetoacetyl-CoA (R00238, EC 2.3.1.9). Catalysed by acetyl-CoA C-acetyltransferase: R3O64_02895, R3O64_04495.
- Phosphoenolpyruvate => Oxaloacetate. Orthophosphate + Oxaloacetate <=> H2O + Phosphoenolpyruvate + CO2 (R00345, EC 4.1.1.31). Catalysed by phosphoenolpyruvate carboxylase: ppc (R3O64_02510).
- Succinate => Succinyl-CoA. ATP + Succinate + CoA <=> ADP + Orthophosphate + Succinyl-CoA (R00405, EC 6.2.1.5). Catalysed by succinyl-CoA synthetase alpha subunit: sucD (R3O64_10320); succinyl-CoA synthetase beta subunit: sucC (R3O64_10325).
- 2-Oxoglutarate => Isocitrate. Isocitrate + NADP+ <=> 2-Oxoglutarate + CO2 + NADPH + H+ (R00267, EC 1.1.1.42). Catalysed by isocitrate dehydrogenase: R3O64_02540.
- Isocitrate => cis-Aconitate. Isocitrate <=> cis-Aconitate + H2O (R01900, EC 4.2.1.3). Catalysed by aconitate hydratase A / 2-methylisocitrate dehydratase: can (R3O64_06415).
- cis-Aconitate => Citrate. Citrate <=> cis-Aconitate + H2O (R01325, EC 4.2.1.3). Catalysed by aconitate hydratase A / 2-methylisocitrate dehydratase: can.
- Formate + Tetrahydrofolate => 10-Formyltetrahydrofolate. Tetrahydrofolate + Formate + ATP <=> ADP + Orthophosphate + 10-Formyltetrahydrofolate (R00943, EC 6.3.4.3). Catalysed by formate--tetrahydrofolate ligase: R3O64_06525.
- Acetyl-CoA <=> Acetyl phosphate. Acetyl-CoA + Orthophosphate <=> CoA + Acetyl phosphate (R00230, EC 2.3.1.8). Catalysed by phosphate acetyltransferase: pta (R3O64_11450).

This pathway is Carbon fixation pathways in prokaryotes - Corynebacterium hesseae.
KEGG pathway ches00720
Class: Metabolism > Energy metabolism

Carbon fixation is an important pathway for autotrophs living in various environments. Plants and cyanobacteria fix CO2 as organic compounds using solar energy mainly by the reductive pentose phosphate cycle (also called Calvin cycle, Calvin-Benson cycle, or Calvin-Benson-Bassham cycle). There are, at least, five additional carbon fixation pathways known to exist in autotrophic bacteria and archaea, which differ in reducing compounds, energy source, and oxygen sensitivity of enzymes. (i) The reductive citric acid cycle (Arnon-Buchanan cycle) is found in microaerophiles and anaerobes, such as green sulfur bacteria. In one complete turn of this cycle, four molecules of CO2 are fixed by the enzymes that are sensitive to oxygen, resulting in the production of one molecule of oxaloacetate, which is itself an intermediate of the cycle. (ii) The reductive acetyl-CoA pathway (Wood-Ljungdahl pathway) is found in strictly anaerobic bacteria and archaea (Proteobacteria, Planctomycetes, Spirochaetes, and Euryarchaeota), some of which are methane-forming. A bifunctional enzyme, carbon monoxide dehydrogenase/acetyl-CoA synthase, catalyzes the reactions from CO2 to CO and from CO2 to a methyl group, and then to generate acetyl-CoA. (iii) The 3-hydroxypropionate bicycle is found in some green non-sulphur bacteria of the family Chloroflexaceae. In one complete turn of this bicycle, three molecules of bicarbonate are converted into one molecule of pyruvate. In addition, this bicycle provides the secondary benefit of useful intermediates for biosynthesis: acetyl-CoA, glyoxylate, and succinyl-CoA. (iv) The hydroxypropionate-hydroxybutyrate cycle is found in aerobic Crenarchaeota, Acidianus, Metallosphaera, and Sulfolobales. Some of the intermediates and the carboxylation reactions are the same as in the 3-hydroxypropionate bicycle. One complete turn of this cycle generates two molecules of acetyl-CoA, one of which is reutilized in the the cycle and the other is removed for cell material biosynthesis. (v) The dicarboxylate-hydroxybutyrate cycle was named after its intermediates: succinate (a kind of dicarboxylate) and hydroxybutyrate. This cycle has been found only in Ignicoccus hospitals, a strictly anaerobic hyperthermophilic archaea. Recent genome study suggests that this cycle may exist in Desulfurococcales (to which Ignicoccus belongs) and Thermoproteales (a taxon close to the origin of archaea). The first half of the cycle, from acetyl-CoA to succinate-CoA, corresponds to the reductive citric acid cycle and the latter half of the cycle, from succinate-CoA to two molecules of acetyl-CoA, corresponds to the hydroxypropionate-hydroxybutyrate cycle.

Modules complete in this genome:
- Phosphate acetyltransferase-acetate kinase pathway, acetyl-CoA => acetate (M00579)
